A KEGG organism pathway
Organism: Canis lupus familiaris (dog) (Eukaryotes > Animals > Mammals > Carnivora)
Projected from a reference pathway through KEGG orthologs, so not all of it need apply to this organism.

Reaction sequence 1:
1. Oxaloacetate + Acetyl-CoA <=> Citrate. Citrate + CoA <=> Acetyl-CoA + H2O + Oxaloacetate (R00351, EC 2.3.3.1). Catalysed by citrate synthase: CS (474403).
2. Citrate <=> Isocitrate. Citrate <=> cis-Aconitate + H2O (R01325, EC 4.2.1.3). Catalysed by aconitate hydratase: ACO2 (474487), ACO1 (481576). Then: Isocitrate <=> cis-Aconitate + H2O (R01900, EC 4.2.1.3). Catalysed by aconitate hydratase: ACO2, ACO1. Alternatively: Citrate <=> Isocitrate (R01324, EC 4.2.1.3). Catalysed by aconitate hydratase: ACO2, ACO1.
3. Isocitrate => 2-Oxoglutarate. Isocitrate + NADP+ <=> Oxalosuccinate + NADPH + H+ (R01899, EC 1.1.1.42). Catalysed by isocitrate dehydrogenase: IDH2 (479043), IDH1 (478889). Then: Oxalosuccinate <=> 2-Oxoglutarate + CO2 (R00268, EC 1.1.1.42). Catalysed by isocitrate dehydrogenase: IDH2, IDH1. Alternatively: Isocitrate + NADP+ <=> 2-Oxoglutarate + CO2 + NADPH + H+ (R00267, EC 1.1.1.42). Catalysed by isocitrate dehydrogenase: IDH2, IDH1. Alternatively: Isocitrate + NAD+ <=> 2-Oxoglutarate + CO2 + NADH + H+ (R00709, EC 1.1.1.41). Catalysed by isocitrate dehydrogenase (NAD+): IDH3A (479066), IDH3G (481081), IDH3B (477177).

Reaction sequence 2:
1. Pyruvate + Thiamin diphosphate => 2-(alpha-Hydroxyethyl)thiamine diphosphate. Pyruvate + Thiamin diphosphate <=> 2-(alpha-Hydroxyethyl)thiamine diphosphate + CO2 (R00014, EC 1.2.4.1). Catalysed by pyruvate dehydrogenase E1 component subunit alpha: PDHA2 (119867228); pyruvate dehydrogenase E1 component subunit beta: PDHB (476574).
2. 2-(alpha-Hydroxyethyl)thiamine diphosphate + Enzyme N6-(lipoyl)lysine <=> [Dihydrolipoyllysine-residue acetyltransferase] S-acetyldihydrolipoyllysine + Thiamin diphosphate (R03270, EC 1.2.4.1). Catalysed by pyruvate dehydrogenase E1 component subunit alpha: PDHA2; pyruvate dehydrogenase E1 component subunit beta: PDHB.
3. [Dihydrolipoyllysine-residue acetyltransferase] S-acetyldihydrolipoyllysine <=> Acetyl-CoA + Enzyme N6-(dihydrolipoyl)lysine. Acetyl-CoA + Enzyme N6-(dihydrolipoyl)lysine <=> CoA + [Dihydrolipoyllysine-residue acetyltransferase] S-acetyldihydrolipoyllysine (R02569, EC 2.3.1.12). Catalysed by pyruvate dehydrogenase E2 component (dihydrolipoyllysine-residue acetyltransferase): DLAT (489406).
* Alternative to steps 1-3: Pyruvate => Acetyl-CoA. Pyruvate + CoA + NAD+ <=> Acetyl-CoA + CO2 + NADH + H+ (R00209, EC 1.2.1.104). Catalysed by pyruvate dehydrogenase E1 component subunit alpha: PDHA2; pyruvate dehydrogenase E1 component subunit beta: PDHB; dihydrolipoyl dehydrogenase: DLD (403978); pyruvate dehydrogenase E2 component (dihydrolipoyllysine-residue acetyltransferase): DLAT.
4. Enzyme N6-(dihydrolipoyl)lysine <=> Enzyme N6-(lipoyl)lysine. Enzyme N6-(dihydrolipoyl)lysine + NAD+ <=> Enzyme N6-(lipoyl)lysine + NADH + H+ (R07618, EC 1.8.1.4). Catalysed by dihydrolipoyl dehydrogenase: DLD.

Reaction sequence 3:
1. Acetyl-CoA + Oxaloacetate <=> Citrate. Reaction R00351 (CS), as in step 1 of reaction sequence 1.
2. Citrate <=> Isocitrate. Reaction R01325 (ACO2, ACO1), as in step 2 of reaction sequence 1. Then: Reaction R01900 (ACO2, ACO1), as in step 2 of reaction sequence 1. Alternatively: Reaction R01324 (ACO2, ACO1), as in step 2 of reaction sequence 1.
3. Isocitrate => 2-Oxoglutarate. Reaction R01899 (IDH2, IDH1), as in step 3 of reaction sequence 1. Then: Reaction R00268 (IDH2, IDH1), as in step 3 of reaction sequence 1. Alternatively: Reaction R00267 (IDH2, IDH1), as in step 3 of reaction sequence 1. Alternatively: Reaction R00709 (IDH3A, IDH3G, IDH3B), as in step 3 of reaction sequence 1.
4. 2-Oxoglutarate + Enzyme N6-(lipoyl)lysine => [Dihydrolipoyllysine-residue succinyltransferase] S-succinyldihydrolipoyllysine. 2-Oxoglutarate + Thiamin diphosphate <=> 3-Carboxy-1-hydroxypropyl-ThPP + CO2 (R00621, EC 1.2.4.2). Catalysed by 2-oxoglutarate dehydrogenase E1 component: OGDHL (477748), OGDH (475499). Then: 3-Carboxy-1-hydroxypropyl-ThPP + Enzyme N6-(lipoyl)lysine <=> [Dihydrolipoyllysine-residue succinyltransferase] S-succinyldihydrolipoyllysine + Thiamin diphosphate (R03316, EC 1.2.4.2). Catalysed by 2-oxoglutarate dehydrogenase E1 component: OGDHL, OGDH. Alternatively: 2-Oxoglutarate + Enzyme N6-(lipoyl)lysine <=> [Dihydrolipoyllysine-residue succinyltransferase] S-succinyldihydrolipoyllysine + CO2 (R01700, EC 1.2.4.2). Catalysed by 2-oxoglutarate dehydrogenase E1 component: OGDHL, OGDH.
5. [Dihydrolipoyllysine-residue succinyltransferase] S-succinyldihydrolipoyllysine <=> Succinyl-CoA + Enzyme N6-(dihydrolipoyl)lysine. Succinyl-CoA + Enzyme N6-(dihydrolipoyl)lysine <=> CoA + [Dihydrolipoyllysine-residue succinyltransferase] S-succinyldihydrolipoyllysine (R02570, EC 2.3.1.61). Catalysed by 2-oxoglutarate dehydrogenase E2 component (dihydrolipoamide succinyltransferase): DLST (100856446).
6. Enzyme N6-(dihydrolipoyl)lysine <=> Enzyme N6-(lipoyl)lysine. Reaction R07618 (DLD), as in step 4 of reaction sequence 2.
7. Succinyl-CoA <=> Succinate. GTP + Succinate + CoA <=> GDP + Orthophosphate + Succinyl-CoA (R00432, EC 6.2.1.4). Catalysed by succinyl-CoA synthetase alpha subunit: SUCLG1 (475775); succinyl-CoA synthetase beta subunit: SUCLG2 (476562), SUCLA2 (485448). Alternatively: ITP + Succinate + CoA <=> IDP + Orthophosphate + Succinyl-CoA (R00727, EC 6.2.1.4). Catalysed by succinyl-CoA synthetase alpha subunit: SUCLG1; succinyl-CoA synthetase beta subunit: SUCLG2, SUCLA2.
8. Succinate <=> Fumarate. Quinone + Succinate <=> Hydroquinone + Fumarate (R02164, EC 1.3.5.1). Catalysed by succinate dehydrogenase (ubiquinone) flavoprotein subunit: SDHA (478634); succinate dehydrogenase (ubiquinone) iron-sulfur subunit: SDHB (478217); succinate dehydrogenase (ubiquinone) cytochrome b560 subunit: SDHC (478983).
9. Fumarate <=> (S)-Malate. (S)-Malate <=> Fumarate + H2O (R01082, EC 4.2.1.2). Catalysed by fumarate hydratase, class II: FH (480092).
10. (S)-Malate <=> Oxaloacetate. (S)-Malate + NAD+ <=> Oxaloacetate + NADH + H+ (R00342, EC 1.1.1.37). Catalysed by malate dehydrogenase: MDH1 (474614); malate dehydrogenase: MDH2 (482945), 102152275, 102151507.

Further reactions:
* Acetyl-CoA + Oxaloacetate <=> Citrate. ATP + Citrate + CoA <=> ADP + Orthophosphate + Acetyl-CoA + Oxaloacetate (R00352, EC 2.3.3.8). Catalysed by ATP citrate (pro-S)-lyase: ACLY (607852).
* Oxaloacetate => Phosphoenolpyruvate. GTP + Oxaloacetate <=> GDP + Phosphoenolpyruvate + CO2 (R00431, EC 4.1.1.32). Catalysed by phosphoenolpyruvate carboxykinase (GTP): PCK1 (403560), PCK2 (480255).
* Oxaloacetate => Phosphoenolpyruvate. ITP + Oxaloacetate <=> IDP + Phosphoenolpyruvate + CO2 (R00726, EC 4.1.1.32). Catalysed by phosphoenolpyruvate carboxykinase (GTP): PCK1, PCK2.
* Pyruvate => Oxaloacetate. ATP + Pyruvate + HCO3- <=> ADP + Orthophosphate + Oxaloacetate (R00344, EC 6.4.1.1). Catalysed by pyruvate carboxylase: PC (483704).

Compounds on the reference map, across all species:
Pyruvate; Acetyl-CoA; 2-Oxoglutarate; Oxaloacetate; Succinate; Thiamin diphosphate; Phosphoenolpyruvate; Succinyl-CoA; Fumarate; (S)-Malate; Citrate; Isocitrate; cis-Aconitate; 2-(alpha-Hydroxyethyl)thiamine diphosphate; Oxalosuccinate; 3-Carboxy-1-hydroxypropyl-ThPP; Enzyme N6-(lipoyl)lysine; Enzyme N6-(dihydrolipoyl)lysine; [Dihydrolipoyllysine-residue succinyltransferase] S-succinyldihydrolipoyllysine; [Dihydrolipoyllysine-residue acetyltransferase] S-acetyldihydrolipoyllysine

Name of this pathway: Citrate cycle (TCA cycle) - Canis lupus familiaris (dog)
KEGG pathway cfa00020
Class: Metabolism > Carbohydrate metabolism

The citrate cycle (TCA cycle, Krebs cycle) is an important aerobic pathway for the final steps of the oxidation of carbohydrates and fatty acids. The cycle starts with acetyl-CoA, the activated form of acetate, derived from glycolysis and pyruvate oxidation for carbohydrates and from beta oxidation of fatty acids. The two-carbon acetyl group in acetyl-CoA is transferred to the four-carbon compound of oxaloacetate to form the six-carbon compound of citrate. In a series of reactions two carbons in citrate are oxidized to CO2 and the reaction pathway supplies NADH for use in the oxidative phosphorylation and other metabolic processes. The pathway also supplies important precursor metabolites including 2-oxoglutarate. At the end of the cycle the remaining four-carbon part is transformed back to oxaloacetate. According to the genome sequence data, many organisms seem to lack genes for the full cycle, but contain genes for specific segments.

Modules complete in this genome:
* Citrate cycle, first carbon oxidation, oxaloacetate => 2-oxoglutarate (M00010)
* Gluconeogenesis, oxaloacetate => fructose-6P (M00003)
* Pyruvate oxidation, pyruvate => acetyl-CoA (M00307)

Related pathways:
* Glycolysis / Gluconeogenesis; Ascorbate and aldarate metabolism; Fatty acid biosynthesis; Fatty acid elongation; Fatty acid degradation; Oxidative phosphorylation; Arginine biosynthesis; Alanine, aspartate and glutamate metabolism; Valine, leucine and isoleucine degradation; Tyrosine metabolism; D-Amino acid metabolism; Glyoxylate and dicarboxylate metabolism

References:
* Nishizuka Y (ed). [Metabolic Maps] (In Japanese) Tokyo Kagaku Dojin (1980)
* Nishizuka Y et al. [Cellular Functions and Metabolic Maps] (In Japanese) Tokyo Kagaku Dojin (1997)
* Michal G. Biochemical Pathways Wiley (1999)
